Organism: Phalaenopsis equestris
Source: PlantRegMap

Genes with the motif in their promoter (229):
PEQU_00257, PEQU_00313, PEQU_00524, PEQU_00809, PEQU_01207, PEQU_01379, PEQU_01647, PEQU_01981, PEQU_02145, PEQU_02309, PEQU_02325, PEQU_02351, PEQU_02420, PEQU_02599, PEQU_02732, PEQU_03110, PEQU_03429, PEQU_03464, PEQU_03853, PEQU_04138, PEQU_04479, PEQU_04481, PEQU_04854, PEQU_05073, PEQU_05184,
PEQU_05196, PEQU_05304, PEQU_05480, PEQU_05750, PEQU_06168, PEQU_06238, PEQU_06423, PEQU_06475, PEQU_06487, PEQU_06539, PEQU_06642, PEQU_06849, PEQU_07037, PEQU_07227, PEQU_07253, PEQU_07558, PEQU_08244, PEQU_08313, PEQU_08385, PEQU_08509, PEQU_08622, PEQU_08659, PEQU_08910, PEQU_08988, PEQU_09037,
PEQU_09111, PEQU_09114, PEQU_09336, PEQU_09337, PEQU_09533, PEQU_09593, PEQU_09803, PEQU_09869, PEQU_10106, PEQU_10118, PEQU_10231, PEQU_10342, PEQU_10399, PEQU_10439, PEQU_11021, PEQU_11071, PEQU_11079, PEQU_11190, PEQU_11471, PEQU_12101, PEQU_12128, PEQU_12302, PEQU_12376, PEQU_12445, PEQU_12590,
PEQU_12715, PEQU_12941, PEQU_12945, PEQU_13215, PEQU_13262, PEQU_13485, PEQU_13514, PEQU_13584, PEQU_13596, PEQU_13603, PEQU_13783, PEQU_13800, PEQU_13887, PEQU_14257, PEQU_14393, PEQU_14454, PEQU_14499, PEQU_14606, PEQU_14696, PEQU_14715, PEQU_14734, PEQU_14743, PEQU_14899, PEQU_14988, PEQU_15104,
PEQU_15170, PEQU_15308, PEQU_15384, PEQU_15682, PEQU_15798, PEQU_15918, PEQU_15981, PEQU_16313, PEQU_16397, PEQU_16447, PEQU_16486, PEQU_16702, PEQU_17145, PEQU_17300, PEQU_17421, PEQU_17465, PEQU_17725, PEQU_17928, PEQU_17980, PEQU_18144, PEQU_18298, PEQU_18364, PEQU_18411, PEQU_18623, PEQU_18677,
PEQU_18787, PEQU_18994, PEQU_19149, PEQU_19451, PEQU_19539, PEQU_19637, PEQU_20515, PEQU_21273, PEQU_21595, PEQU_21933, PEQU_22192, PEQU_22427, PEQU_22489, PEQU_22789, PEQU_23617, PEQU_23661, PEQU_23663, PEQU_23704, PEQU_24191, PEQU_24196, PEQU_24263, PEQU_24642, PEQU_24732, PEQU_24834, PEQU_24942,
PEQU_25848, PEQU_25870, PEQU_25918, PEQU_25929, PEQU_26090, PEQU_26294, PEQU_26487, PEQU_26527, PEQU_26645, PEQU_27048, PEQU_27140, PEQU_27183, PEQU_27198, PEQU_27274, PEQU_27318, PEQU_27319, PEQU_27349, PEQU_27477, PEQU_27520, PEQU_28026, PEQU_28135, PEQU_28201, PEQU_28724, PEQU_28934, PEQU_28946,
PEQU_29046, PEQU_29274, PEQU_29407, PEQU_29432, PEQU_29630, PEQU_29651, PEQU_29719, PEQU_29879, PEQU_30210, PEQU_30471, PEQU_30541, PEQU_30812, PEQU_31097, PEQU_31114, PEQU_31403, PEQU_32043, PEQU_32730, PEQU_33002, PEQU_33371, PEQU_33988, PEQU_33991, PEQU_34355, PEQU_34414, PEQU_34559, PEQU_34620,
PEQU_34950, PEQU_34969, PEQU_34977, PEQU_35050, PEQU_35134, PEQU_35552, PEQU_35676, PEQU_36402, PEQU_36419, PEQU_36476, PEQU_37196, PEQU_37520, PEQU_37844, PEQU_37875, PEQU_37885, PEQU_38084, PEQU_38584, PEQU_38670, PEQU_40280, PEQU_40314, PEQU_40756, PEQU_41147, PEQU_41396, PEQU_41483, PEQU_41491,
PEQU_41652, PEQU_41812, PEQU_42075, PEQU_42168

Regulon: PEQU_06849 targets
